Organism: Candidatus Thiodiazotropha endolucinida. Proteins placed by automatic annotation (unreviewed entries).

Sub-pathway: isocitrate from oxaloacetate
Step 1 of 2: citrate synthase (unknown stereospecificity) (EC 2.3.3.16); citrate (Si)-synthase (EC 2.3.3.1). Genes: gltA_6 (CODIS_35840, A0A7Z0VJ09), gltA_1 (CODIS_04450, A0A7Z0VQ72)
  oxaloacetate + acetyl-CoA + H2O = citrate + CoA + H(+) [RHEA:16845]
Step 1 of 2: citrate synthase (unknown stereospecificity) (EC 2.3.3.16); citrate (Si)-synthase (EC 2.3.3.1); 2-methylcitrate synthase (EC 2.3.3.5). Genes: prpC (CODIS_22020, A0A7Z0VKV4)
  oxaloacetate + acetyl-CoA + H2O = citrate + CoA + H(+) [RHEA:16845]
  propanoyl-CoA + oxaloacetate + H2O = (2S,3S)-2-methylcitrate + CoA + H(+) [RHEA:23780]
Step 2 of 2: aconitate hydratase (EC 4.2.1.3); 2-methylisocitrate dehydratase (EC 4.2.1.99). Genes: acnB (CODIS_34000, A0A7Z0VJF9)
  citrate = D-threo-isocitrate [RHEA:10336]
  (2S,3R)-3-hydroxybutane-1,2,3-tricarboxylate = 2-methyl-cis-aconitate + H2O [RHEA:17941]

Sub-pathway: succinate from succinyl-CoA (ligase route)
Step 1 of 1: succinate--CoA ligase (ADP-forming) (EC 6.2.1.5); succinate--CoA ligase (GDP-forming) (EC 6.2.1.4). Genes: sucC_2 (CODIS_38040, A0A7Z0VI38), sucD_2 (CODIS_38030, A0A7Z0VI45), sucD_1 (CODIS_04420, A0A7Z0VP69), sucC_1 (CODIS_04430, A0A7Z0VQJ1)
  succinate + ATP + CoA = succinyl-CoA + ADP + phosphate [RHEA:17661]
  GTP + succinate + CoA = succinyl-CoA + GDP + phosphate [RHEA:22120]

Sub-pathway: fumarate from succinate (eukaryal route)
Step 1 of 1: succinate dehydrogenase (EC 1.3.5.1). Genes: sdhA (CODIS_09120, A0A7Z0VN89)
  a quinone + succinate = fumarate + a quinol [RHEA:40523]

Not placed at a step:
Other members. Genes: sdhD (CODIS_09130, A0A7Z0VPF5)

Pathway: tricarboxylic acid cycle (carbohydrate metabolism) in Candidatus Thiodiazotropha endolucinida.
